Organism: Sulfobacillus thermosulfidooxidans DSM 9293. Proteins placed by automatic annotation (unreviewed entries).

Sub-pathway: AMP from IMP
Step 1 of 2: adenylosuccinate synthase (EC 6.3.4.4). Genes: purA (SAMN00768000_1125, A0A1W1WB33), purA (SAMN00768000_2949, A0A1W1WKX7)
  IMP + L-aspartate + GTP = N(6)-(1,2-dicarboxyethyl)-AMP + GDP + phosphate + 2 H(+) [RHEA:15753]
Step 2 of 2: adenylosuccinate lyase (EC 4.3.2.2). Genes: SAMN00768000_2273 (A0A1W1WGR0)
  N(6)-(1,2-dicarboxyethyl)-AMP = fumarate + AMP [RHEA:16853]
  (2S)-2-[5-amino-1-(5-phospho-beta-D-ribosyl)imidazole-4-carboxamido]succinate = 5-amino-1-(5-phospho-beta-D-ribosyl)imidazole-4-carboxamide + fumarate [RHEA:23920]

Pathway: AMP biosynthesis via de novo pathway (purine metabolism) in Sulfobacillus thermosulfidooxidans DSM 9293.
